A KEGG organism pathway
Organism: Galeopterus variegatus (Sunda flying lemur) (Eukaryotes > Animals > Mammals > Dermoptera)
Projected from a reference pathway through KEGG orthologs, so not all of it need apply to this organism.

## Interactions and regulation (reference wiring, genes placed by orthology)
Key: -> activation, -| inhibition, => induced expression, =| repressed expression, --- binding, -+- dissociation, ..> indirect effect, -/- lost interaction, ... state change.
L-Glutamate is linked to GRM5/103592255 [GRM1], GRM2 group (GRM2, GRM3, GRM4, GRM6, GRM7, GRM8), GRIN3A group (GRIN3A, GRIN3B, GRIN1, GRIN2A, GRIN2B, GRIN2C, GRIN2D), GRIA1 group (GRIA1, GRIA2, GRIA3, 103606234 [GRIA4]), GRIK3 group (GRIK3, GRIK4, GRIK5, 103598357 [GRIK1], 103604624 [GRIK2]) and SLC1A1 group (SLC1A1, SLC1A2, SLC1A3, SLC1A6, SLC1A7) (relation type not given)
GRM5/103592255 [GRM1] -> GNAQ; GNAS/103608866 [GNAS]
GNAQ -> PLCB3 group (PLCB3, PLCB1, PLCB4, 103588545 [PLCB], 103591300 [PLCB])
PLCB3 group is linked to PRKCA group (PRKCA, PRKCB, PRKCG, 103583388 [PRKCG]) via Diacylglycerol
GNAS/103608866 [GNAS] -> ADCY1 group (ADCY1, ADCY2, ADCY3, ADCY5, ADCY6, ADCY7, ADCY8, ADCY9, ADCY4, 103583204 [ADCY7])
ADCY1 group is linked to PRKACA/PRKACB via 3',5'-Cyclic AMP
GRM2 group -> GNB5 group (GNB5, GNAI3, GNAI1, GNAI2, GNAO1, GNB1, GNB2, GNB3, GNG3, GNG11, GNGT1, GNG13, GNB4, GNG8)
GNB5 group -| ADCY2 group (ADCY1, ADCY2, ADCY3, ADCY5, ADCY6, ADCY7, ADCY8, ADCY9, ADCY4, GABRR2, GABRR1, GABRR3, 103583204 [ADCY7])
Calcium cation/Sodium cation is linked to GRIN3A group (relation type not given)
Sodium cation is linked to GRIA1 group (relation type not given)
L-Adrenaline/L-Noradrenaline is linked to ADRA1D/ADRA1B/ADRA1A, ADRB1/ADRB2, ADRA2A/ADRA2B and SLC6A2 (relation type not given)
ADRA1D/ADRA1B/ADRA1A -> GNAQ/103604359 [GNA11]
GNAQ/103604359 [GNA11] -> PLCB3 group
ADRA2A/ADRA2B -> GNB5 group
GNB5 group -| ADCY1 group
ADRB1/ADRB2 -> GNAS/103608866 [GNAS]
L-Adrenaline/L-Noradrenaline is linked to SLC18A1/SLC18A2 (relation type not given)
Sodium cation/Calcium cation is linked to GRIK3 group (relation type not given)
L-Glutamate is linked to SLC17A7/SLC17A8/SLC17A6 (relation type not given)
Histamine is linked to HRH1, HRH2 and HRH3/103596628 [HRH3] (relation type not given)
HRH3/103596628 [HRH3] -> GNB5 group
HRH2 -> GNAS/103608866 [GNAS]
HRH1 -> GNAQ/103604359 [GNA11]
Histamine is linked to SLC18A1/SLC18A2 (relation type not given)
4-Aminobutanoate is linked to GABBR2/GABBR1, GABRR2 group (GABRR2, GABRR1, GABRR3, GABRA2, GABRA1, GABRA6, GABRA4, GABRB1, GABRD, GABRE, GABRG1, GABRP, GABRQ, 103609465 [GABRA], 103591492 [GABRB], 103606393 [GABRG]) and SLC6A11/SLC6A12/SLC6A13 (relation type not given)
GABBR2/GABBR1 -> GNB5 group
Glycine is linked to GLRB/GLRA3 and SLC6A9/SLC6A5 (relation type not given)
Cl- is linked to GLRB/GLRA3 (relation type not given)
4-Aminobutanoate is linked to SLC32A1 (relation type not given)
ATP/ADP/UTP is linked to P2RY1 group (P2RY1, P2RY2, P2RY4, P2RY6, P2RY11) (relation type not given)
P2RY1 group -> GNAQ/103604359 [GNA11]
ATP is linked to P2RY11 (relation type not given)
P2RY11 -> GNAS/103608866 [GNAS]
Acetylcholine is linked to CHRM1 group (CHRM1, CHRM3, 103584462 [CHRM5], 103597458 [CHRM5]), CHRM2/CHRM4 and CHRNA3 group (CHRNA3, CHRNA4, CHRNB2, CHRNB4, 103585251 [CHRNA7]) (relation type not given)
CHRM2/CHRM4 -> GNB5 group
CHRM1 group -> GNAQ/103604359 [GNA11]
Glycine is linked to SLC32A1 (relation type not given)
ADP/UDP-glucose is linked to P2RY13/P2RY12/P2RY14 (relation type not given)
P2RY13/P2RY12/P2RY14 -> GNB5 group
ATP is linked to P2RX2 group (P2RX2, P2RX3, P2RX4, P2RX5, P2RX6, 103581281 [P2RX6]) (relation type not given)
ATP is linked to ADORA1/ADORA3 (relation type not given)
ADORA1/ADORA3 -> GNAS/103608866 [GNAS]
Adenosine is linked to ADORA2A/ADORA2B (relation type not given)
ADORA2A/ADORA2B -> GNB5 group
Sodium cation/Calcium cation is linked to P2RX2 group (relation type not given)
ACHE is linked to CHAT via Choline
CHAT is linked to SLC18A3 via Acetylcholine
Sodium cation/Calcium cation is linked to CHRNA3 group (relation type not given)
ATP is linked to SLC17A9 (relation type not given)
Dopamine is linked to DRD1, DRD5, DRD2/DRD3 and SLC6A3 (relation type not given)
DRD1 -> GNAQ
DRD2/DRD3 -> GNB5 group
GNB5 group -| ADCY5
DRD5 -> GNAL/GNAS/103608866 [GNAS]
GNAL/GNAS/103608866 [GNAS] -> ADCY5
ADCY5 is linked to PRKACA/PRKACB via 3',5'-Cyclic AMP
Dopamine is linked to SLC18A1/SLC18A2 (relation type not given)
AGRP -| MC3R/MC4R
MC3R/MC4R -> GNAS/103608866 [GNAS]
PDYN -> OGFRL1 group (OGFRL1, OGFR, OPRD1, OPRK1, OPRL1)
OGFRL1 group -> GNB5 group
TAC4/TAC1 -> TACR1
TACR1 -> GNAQ/103604359 [GNA11]
Serotonin is linked to HTR2C/HTR2A/HTR2B, HTR4/HTR6/HTR7, HTR1D group (HTR1D, HTR1E, HTR1F, HTR1A, HTR1B, HTR5A), 103591696 [HTR3]/103593896 [HTR3] and SLC6A4 (relation type not given)
HTR1D group -> GNB5 group
HTR4/HTR6/HTR7 -> GNAS/103608866 [GNAS]
HTR2C/HTR2A/HTR2B -> GNAQ/103604359 [GNA11]
TAC1 -> TACR2
TACR2 -> GNAQ/103604359 [GNA11]
TAC3 -> TACR3
TACR3 -> GNAQ/103604359 [GNA11]
Sodium cation is linked to 103591696 [HTR3]/103593896 [HTR3] (relation type not given)
Serotonin is linked to SLC18A1/SLC18A2 (relation type not given)

## Genes
CHAT (103588316): choline O-acetyltransferase [K00623; EC 2.3.1.6]
ACHE (103608858): acetylcholinesterase isoform X1 [K01049; EC 3.1.1.7]
PRKCA (103599847): protein kinase C alpha type [K02677; EC 2.7.11.13]
CHRM1 (103591105): muscarinic acetylcholine receptor M1 [K04129]
CHRM2 (103606149): muscarinic acetylcholine receptor M2 [K04130]
CHRM3 (103586690): muscarinic acetylcholine receptor M3 [K04131]
CHRM4 (103588713): muscarinic acetylcholine receptor M4 [K04132]
103584462: muscarinic acetylcholine receptor M5 [K04133]
103597458: muscarinic acetylcholine receptor M5-like [K04133]
ADRA1A (103584608): alpha-1A adrenergic receptor [K04135]
ADRA1B (103602759): alpha-1B adrenergic receptor [K04136]
ADRA1D (103604920): alpha-1D adrenergic receptor [K04137]
ADRA2A (103587673): alpha-2A adrenergic receptor [K04138]
ADRA2B (103605026): alpha-2B adrenergic receptor isoform X1 [K04139]
ADRB1 (103589135): beta-1 adrenergic receptor [K04141]
ADRB2 (103603414): beta-2 adrenergic receptor [K04142]
DRD1 (103593468): D(1A) dopamine receptor [K04144]
DRD2 (103606886): D(2) dopamine receptor isoform X1 [K04145]
DRD3 (103596516): D(3) dopamine receptor isoform X1 [K04146]
HRH1 (103605972): histamine H1 receptor [K04149]
HRH2 (103593471): histamine H2 receptor isoform X1 [K04150]
HRH3 (103588760): histamine H3 receptor [K04151]
103596628: histamine H3 receptor-like [K04151]
HTR1D (103590562): 5-hydroxytryptamine receptor 1D [K04153]
HTR1E (103593407): 5-hydroxytryptamine receptor 1E [K04153]
HTR1F (103599012): 5-hydroxytryptamine receptor 1F isoform X1 [K04153]
HTR1A (103604068): 5-hydroxytryptamine receptor 1A [K04153]
HTR1B (103607040): 5-hydroxytryptamine receptor 1B [K04153]
HTR2C (103586818): 5-hydroxytryptamine receptor 2C isoform X1 [K04157]
HTR2A (103589729): LOW QUALITY PROTEIN: 5-hydroxytryptamine receptor 2A [K04157]
HTR2B (103603275): LOW QUALITY PROTEIN: 5-hydroxytryptamine receptor 2B [K04157]
HTR4 (103601407): 5-hydroxytryptamine receptor 4 isoform X1 [K04160]
HTR5A (103585969): 5-hydroxytryptamine receptor 5A [K04161]
HTR6 (103605043): 5-hydroxytryptamine receptor 6 [K04162]
HTR7 (103595039): 5-hydroxytryptamine receptor 7 isoform X1 [K04163]
MC3R (103606699): melanocortin receptor 3 [K04201]
MC4R (103606721): melanocortin receptor 4 [K04202]
OPRD1 (103587238): delta-type opioid receptor [K04213]
OPRK1 (103598917): kappa-type opioid receptor isoform X1 [K04214]
OPRL1 (103603519): nociceptin receptor [K04216]
TACR1 (103596127): substance-P receptor [K04222]
TACR2 (103603193): substance-K receptor [K04223]
TACR3 (103586567): neuromedin-K receptor [K04224]
ADORA1 (103594417): adenosine receptor A1 [K04265]
ADORA2A (103591926): adenosine receptor A2a [K04266]
ADORA2B (103588970): adenosine receptor A2b [K04267]
ADORA3 (103589896): adenosine receptor A3 isoform X1 [K04268]
P2RY2 (103587137): P2Y purinoceptor 2 [K04269]
P2RY1 (103600462): P2Y purinoceptor 1 [K04270]
P2RY4 (103596665): P2Y purinoceptor 4 [K04271]
P2RY6 (103587138): P2Y purinoceptor 6 [K04272]
P2RY12 (103596144): P2Y purinoceptor 12 [K04298]
P2RY14 (103596147): P2Y purinoceptor 14 [K04299]
PRKACA (103585135): cAMP-dependent protein kinase catalytic subunit alpha isoform X1 [K04345; EC 2.7.11.11]
PRKACB (103589593): cAMP-dependent protein kinase catalytic subunit beta isoform X1 [K04345; EC 2.7.11.11]
GNAO1 (103590972): guanine nucleotide-binding protein G(o) subunit alpha isoform X1 [K04534]
GNB1 (103599715): guanine nucleotide-binding protein G(I)/G(S)/G(T) subunit beta-1 [K04536]
GNB2 (103596930): guanine nucleotide-binding protein G(I)/G(S)/G(T) subunit beta-2 [K04537]
GNB4 (103586779): guanine nucleotide-binding protein subunit beta-4 [K04538]
GNB5 (103601724): guanine nucleotide-binding protein subunit beta-5 [K04539]
GNG3 (103591088): guanine nucleotide-binding protein G(I)/G(S)/G(O) subunit gamma-3 [K04540]
GNG8 (103592984): guanine nucleotide-binding protein G(I)/G(S)/G(O) subunit gamma-8 isoform X1 [K04544]
GNG11 (103589599): guanine nucleotide-binding protein G(I)/G(S)/G(O) subunit gamma-11 [K04546]
GNG13 (103588774): guanine nucleotide-binding protein G(I)/G(S)/G(O) subunit gamma-13 [K04547]
GNGT1 (103589588): guanine nucleotide-binding protein G(T) subunit gamma-T1 isoform X1 [K04548]
103592255: metabotropic glutamate receptor 1 [K04603]
GRM5 (103600566): metabotropic glutamate receptor 5 [K04604]
GRM2 (103586792): metabotropic glutamate receptor 2 [K04605]
GRM3 (103604717): metabotropic glutamate receptor 3 [K04606]
GRM4 (103599416): metabotropic glutamate receptor 4 [K04607]
GRM6 (103604172): metabotropic glutamate receptor 6 [K04608]
GRM7 (103590454): metabotropic glutamate receptor 7 [K04609]
GRM8 (103589458): metabotropic glutamate receptor 8 isoform X1 [K04610]
GABBR2 (103592448): gamma-aminobutyric acid type B receptor subunit 2 [K04615]
GABBR1 (103604301): gamma-aminobutyric acid type B receptor subunit 1 isoform X1 [K04615]
GNAI3 (103585560): guanine nucleotide-binding protein G(k) subunit alpha [K04630]
GNAI1 (103588331): guanine nucleotide-binding protein G(i) subunit alpha-1 [K04630]
GNAI2 (103593713): guanine nucleotide-binding protein G(i) subunit alpha-2 isoform X1 [K04630]
GNAS (103608810): guanine nucleotide-binding protein G(s) subunit alpha isoforms XLas isoform X1 [K04632]
103608866: neuroendocrine secretory protein 55 [K04632]
GNAL (103603516): guanine nucleotide-binding protein G(olf) subunit alpha [K04633]
GNAQ (103587098): guanine nucleotide-binding protein G(q) subunit alpha [K04634]
103604359: guanine nucleotide-binding protein subunit alpha-11 [K04635]
CHRNA3 (103591961): neuronal acetylcholine receptor subunit alpha-3 [K04805]
CHRNA4 (103596252): neuronal acetylcholine receptor subunit alpha-4 isoform X1 [K04806]
103585251: neuronal acetylcholine receptor subunit alpha-7 [K04809]
CHRNB2 (103608112): LOW QUALITY PROTEIN: neuronal acetylcholine receptor subunit beta-2 [K04813]
CHRNB4 (103591959): neuronal acetylcholine receptor subunit beta-4 [K04815]
103591696: 5-hydroxytryptamine receptor 3E-like isoform X1 [K04819]
103593896: 5-hydroxytryptamine receptor 3E-like [K04819]
SLC6A2 (103609097): solute carrier family 6 (neurotransmitter transporter, noradrenalin) member 2 [K05035]
SLC6A3 (103606824): sodium-dependent dopamine transporter [K05036]
SLC6A4 (103599962): solute carrier family 6 (neurotransmitter transporter, serotonin) member 4 [K05037]
SLC6A9 (103588641): solute carrier family 6 (neurotransmitter transporter, glycine) member 5/9 [K05038]
SLC6A5 (103605280): solute carrier family 6 (neurotransmitter transporter, glycine) member 5/9 [K05038]
SLC6A11 (103590696): solute carrier family 6 (neurotransmitter transporter, GABA) member 11 [K05044]
SLC6A12 (103594552): solute carrier family 6 (neurotransmitter transporter, betaine/GABA) member 12 [K05045]
SLC6A13 (103594537): solute carrier family 6 (neurotransmitter transporter, GABA) member 13 [K05046]
GABRA2 (103592516): gamma-aminobutyric acid receptor subunit alpha-2 isoform X1 [K05175]
GABRA1 (103594052): gamma-aminobutyric acid receptor subunit alpha-1 [K05175]
GABRA6 (103594053): gamma-aminobutyric acid receptor subunit alpha-6 [K05175]
GABRA4 (103600150): gamma-aminobutyric acid receptor subunit alpha-4 [K05175]
103609465: gamma-aminobutyric acid receptor subunit alpha [K05175]
103591492: gamma-aminobutyric acid receptor subunit beta [K05181]
GABRB1 (103596534): gamma-aminobutyric acid receptor subunit beta-1 [K05181]
GABRD (103604296): gamma-aminobutyric acid receptor subunit delta [K05184]
GABRE (103607131): gamma-aminobutyric acid receptor subunit epsilon [K05185]
GABRG1 (103601791): gamma-aminobutyric acid receptor subunit gamma-1 [K05186]
103606393: gamma-aminobutyric acid receptor subunit gamma [K05186]
GABRP (103605647): gamma-aminobutyric acid receptor subunit pi isoform X1 [K05189]
GABRR2 (103586085): gamma-aminobutyric acid receptor subunit rho-2 [K05190]
GABRR1 (103597404): gamma-aminobutyric acid receptor subunit rho-1 [K05190]
GABRR3 (103599653): gamma-aminobutyric acid receptor subunit rho-3 [K05190]
GABRQ (103610927): gamma-aminobutyric acid receptor subunit theta [K05192]
GLRA3 (103585399): glycine receptor alpha-3 [K05195]
GLRB (103603919): glycine receptor beta [K05196]
GRIA1 (103602798): glutamate receptor 1 isoform X1 [K05197]
GRIA2 (103606746): glutamate receptor 2 [K05198]
GRIA3 (103591966): glutamate receptor 3 isoform X1 [K05199]
103606234: glutamate receptor 4 [K05200]
103598357: glutamate receptor, ionotropic kainate 1 [K05201]
103604624: glutamate receptor, ionotropic kainate 2 [K05202]
GRIK3 (103604666): glutamate receptor ionotropic, kainate 3 [K05203]
GRIK4 (103598954): glutamate receptor ionotropic, kainate 4 [K05204]
GRIK5 (103586112): glutamate receptor ionotropic, kainate 5 [K05205]
GRIN1 (103593496): glutamate receptor ionotropic, NMDA 1 isoform X1 [K05208]
GRIN2A (103590387): glutamate receptor ionotropic, NMDA 2A [K05209]
GRIN2B (103592420): glutamate receptor ionotropic, NMDA 2B [K05210]
GRIN2C (103603698): glutamate receptor ionotropic, NMDA 2C [K05211]
GRIN2D (103587773): glutamate receptor ionotropic, NMDA 2D [K05212]
GRIN3A (103604523): glutamate receptor ionotropic, NMDA 3A [K05213]
GRIN3B (103603494): glutamate receptor ionotropic, NMDA 3B [K05214]
P2RX2 (103585289): P2X purinoceptor 2 [K05216]
P2RX3 (103595505): P2X purinoceptor 3 [K05217]
P2RX4 (103588688): P2X purinoceptor 4 [K05218]
P2RX5 (103587346): P2X purinoceptor 5 [K05219]
103581281: P2X purinoceptor 6 [K05221]
P2RX6 (103592716): P2X purinoceptor 6 [K05221]
AGRP (103586376): agouti-related protein [K05231]
TAC1 (103610821): tachykinin 1 [K05239]
TAC3 (103596107): tachykinin 3 [K05240]
TAC4 (103589763): tachykinin 4 [K05241]
SLC1A1 (103608049): excitatory amino acid transporter 3 [K05612]
SLC1A2 (103589782): excitatory amino acid transporter 2 [K05613]
SLC1A3 (103590780): excitatory amino acid transporter 1 [K05614]
SLC1A6 (103606814): excitatory amino acid transporter 4 isoform X1 [K05617]
SLC1A7 (103596232): excitatory amino acid transporter 5 isoform X1 [K05618]
DRD5 (103589482): D(1B) dopamine receptor [K05840]
PLCB3 (103586228): 1-phosphatidylinositol 4,5-bisphosphate phosphodiesterase beta-3 [K05858; EC 3.1.4.11]
103588545: 1-phosphatidylinositol 4,5-bisphosphate phosphodiesterase beta-2-like [K05858; EC 3.1.4.11]
103591300: 1-phosphatidylinositol 4,5-bisphosphate phosphodiesterase beta-2 isoform X1 [K05858; EC 3.1.4.11]
PLCB1 (103596484): LOW QUALITY PROTEIN: 1-phosphatidylinositol 4,5-bisphosphate phosphodiesterase beta-1 [K05858; EC 3.1.4.11]
PLCB4 (103606378): 1-phosphatidylinositol 4,5-bisphosphate phosphodiesterase beta-4 [K05858; EC 3.1.4.11]
GNB3 (103586407): guanine nucleotide-binding protein G(I)/G(S)/G(T) subunit beta-3 isoform X1 [K07825]
ADCY1 (103599611): adenylate cyclase type 1 [K08041; EC 4.6.1.1]
ADCY2 (103597918): adenylate cyclase type 2 [K08042; EC 4.6.1.1]
ADCY3 (103588815): adenylate cyclase type 3 [K08043; EC 4.6.1.1]
ADCY4 (103590144): adenylate cyclase type 4 isoform X1 [K08044; EC 4.6.1.1]
ADCY5 (103588664): adenylate cyclase type 5 [K08045; EC 4.6.1.1]
ADCY6 (103588863): adenylate cyclase type 6 [K08046; EC 4.6.1.1]
103583204: adenylate cyclase type 7-like [K08047; EC 4.6.1.1]
ADCY7 (103594947): adenylate cyclase type 7 [K08047; EC 4.6.1.1]
ADCY8 (103591872): adenylate cyclase type 8 [K08048; EC 4.6.1.1]
ADCY9 (103591384): adenylate cyclase type 9 [K08049; EC 4.6.1.1]
SLC18A1 (103600759): chromaffin granule amine transporter isoform X1 [K08155]
SLC18A2 (103602568): synaptic vesicular amine transporter [K08155]
P2RY11 (103594765): P2Y purinoceptor 11 [K08387]
P2RY13 (103596145): P2Y purinoceptor 13 [K08388]
SLC17A7 (103592610): vesicular glutamate transporter 1 [K12302]
SLC17A8 (103596084): vesicular glutamate transporter 3 [K12302]
SLC17A6 (103606169): vesicular glutamate transporter 2 [K12302]
SLC17A9 (103596215): MFS transporter, ACS family, solute carrier family 17 (sodium-dependent inorganic phosphate cotransporter), member 9 [K12303]
SLC5A7 (103601246): solute carrier family 5 (high affinity choline transporter), member 7 [K14387]
SLC18A3 (103588315): MFS transporter, DHA1 family, solute carrier family 18 (vesicular acetylcholine transporter), member A3 [K14636]
SLC32A1 (103592642): vesicular inhibitory amino acid transporter [K15015]
PDYN (103593246): proenkephalin-B [K15840]
PRKCB (103592574): protein kinase C beta type isoform X1 [K19662; EC 2.7.11.13]
103583388: protein kinase C gamma type [K19663; EC 2.7.11.13]
PRKCG (103599669): protein kinase C gamma type [K19663; EC 2.7.11.13]
OGFRL1 (103587105): opioid growth factor receptor [K27951]
OGFR (103596221): opioid growth factor receptor [K27951]

This pathway is Neuroactive ligand signaling - Galeopterus variegatus (Sunda flying lemur).
KEGG pathway gvr04082
Class: Environmental Information Processing > Signaling molecules and interaction
